Chlorophyll biosynthesis in Chromatocurvus halotolerans

Class: Porphyrin-containing compound metabolism. Proteins placed by automatic annotation (unreviewed entries).

Member: magnesium-protoporphyrin IX monomethyl ester (oxidative) cyclase (EC 1.14.13.81). Genes: acsF (EV688_103222, A0A4R2KWI1)
  Mg-protoporphyrin IX 13-monomethyl ester + 3 NADPH + 3 O2 + 2 H(+) = 3,8-divinyl protochlorophyllide a + 3 NADP(+) + 5 H2O [RHEA:33235]
Member: 3,8-divinyl protochlorophyllide a 8-vinyl-reductase (NADPH) (EC 1.3.1.75). Genes: EV688_102207 (A0A4V2SC24)
  protochlorophyllide a + NADP(+) = 3,8-divinyl protochlorophyllide a + NADPH + H(+) [RHEA:48884]
